AGORA2 Salmonella bongori BCW 1556, a genome-scale metabolic model of Salmonella bongori BCW 1556: subsystems with one or two reactions

Carbon fixation pathways in prokaryotes
- 3-hydroxypropanoyl-CoA(4-) <=> Water + acryloyl-CoA(4-) in the cytosol. 3-Hydroxypropionyl-CoA hydro-lyase, encoded by AJK17_RS10830 or AJK17_RS14205.

Beta-alanine metabolism
- 4-Aminobutanal + Water + Nicotinamide adenine dinucleotide => 4-Aminobutanoate + 2 proton + Nicotinamide adenine dinucleotide - reduced in the cytosol. Aminobutyraldehyde Dehydrogenase (EC 1.2.1.-, 1.2.1.19, 1.2.1.3), encoded by AJK17_RS20470.
- L-aspartate + proton => beta-alanine + Carbon dioxide in the cytosol. Aspartate 1-Decarboxylase (EC 4.1.1.11, 4.1.1.15), encoded by AJK17_RS11130.

Aminobenzoate degradation
- Benzamide + Water => benzoate + Ammonium in the cytosol. Acylamide aminohydrolase (EC 3.5.1.4), encoded by AJK17_RS04835.

Transport, extracellular
- Benzamide [extracellular space] <=> Benzamide [periplasm]. Benzamide diffusion extracellular to periplasm, no gene assigned.

Benzoate degradation
- 2-Carboxy-2,5-dihydro-5-oxofuran-2-acetate + proton => 5-Oxo-4,5-dihydrofuran-2-acetate + Carbon dioxide in the cytosol. 4-carboxymuconolactone decarboxylase (EC 4.1.1.44), encoded by AJK17_RS12880.

Biosynthesis of siderophore group nonribosomal peptides
- Water + Isochorismate => 2,3-Dihydro-2,3-dihydroxybenzoate + Pyruvate in the cytosol. isochorismatase (EC 3.3.2.1), encoded by AJK17_RS09080.
- 2,3-Dihydro-2,3-dihydroxybenzoate + Nicotinamide adenine dinucleotide <=> 2,3-Dihydroxybenzoate + proton + Nicotinamide adenine dinucleotide - reduced in the cytosol. 2,3-dihydro-2,3-dihydroxybenzoate dehydrogenase (EC 1.3.1.28), encoded by AJK17_RS09075.

Nucleotide sugar metabolism
- dTTP + D-Glucose 1-phosphate + proton => dTDP-glucose(2-) + Diphosphate in the cytosol. Glucose-1-Phosphate Thymidylyltransferase (EC 2.7.7.24), encoded by AJK17_RS10560.
- dTDP-glucose(2-) => dTDP-4-dehydro-6-deoxy-alpha-D-glucose(2-) + Water in the cytosol. DTDPglucose 4, 6-Dehydratase (EC 4.2.1.46), encoded by AJK17_RS10555.

tRNA Charging
- L-Glutamyl-tRNA(Glu) + proton + Nicotinamide adenine dinucleotide phosphate - reduced => L-Glutamate 1-semialdehyde + Nicotinamide adenine dinucleotide phosphate + tRNA (Glu) in the cytosol. glutamyl-tRNA reductase (EC 1.2.1.70), encoded by AJK17_RS06255.
- ATP + L-glutamate + tRNA (Glu) => AMP + L-Glutamyl-tRNA(Glu) + Diphosphate in the cytosol. Glutamyl-tRNA synthetase (EC 6.1.1.17), encoded by AJK17_RS14490.

Miscellaneous
- Carbon dioxide + Water <=> proton + Bicarbonate in the cytosol. Carboxylic Acid Dissociation (EC 4.2.1.1), encoded by AJK17_RS15850 or AJK17_RS11105.

Drug metabolism
- ATP [cytosol] + Water [cytosol] + potassium [periplasm] => ADP [cytosol] + proton [periplasm] + potassium [cytosol] + hydrogenphosphate [cytosol]. H+/K+ Gastric/Non-Gastric P-ATPase And ABC ATPase, periplasmatic (EC 3.6.3.10, 3.6.3.12), no gene assigned.
- 2 proton [periplasm] + Nicotinamide adenine dinucleotide - reduced [cytosol] + Nicotinamide adenine dinucleotide phosphate [cytosol] => 2 proton [cytosol] + Nicotinamide adenine dinucleotide [cytosol] + Nicotinamide adenine dinucleotide phosphate - reduced [cytosol]. NAD(P) transhydrogenase, periplasmatic (EC 1.6.1.1), no gene assigned.

Squalene and cholesterol synthesis
- Isopentenyl diphosphate <=> Dimethylallyl diphosphate in the cytosol. Isopentenyl-Diphosphate D-Isomerase (EC 5.3.3.2), encoded by AJK17_RS15155.

Nitrogen metabolism
- Nicotinamide adenine dinucleotide - reduced + 2 Nitric oxide + 2 O2 => proton + Nicotinamide adenine dinucleotide + 2 Nitrate in the cytosol. nitric oxide dioxygenase (EC 1.14.12.17), encoded by AJK17_RS12295.
- Nicotinamide adenine dinucleotide phosphate - reduced + 2 Nitric oxide + 2 O2 => proton + Nicotinamide adenine dinucleotide phosphate + 2 Nitrate in the cytosol. nitric oxide dioxygenase (EC 1.14.12.17), encoded by AJK17_RS12295.

Oxidative phosphorylation
- Water + Diphosphate => proton + 2 hydrogenphosphate in the cytosol. Inorganic Diphosphatase (EC 3.6.1.1), encoded by AJK17_RS03650.

Lipoate metabolism
- ATP + Lipoate <=> lipoyl-AMP(1-) + Diphosphate in the cytosol. RE1944 (EC 2.3.1.65), encoded by AJK17_RS16765 or AJK17_RS16760.

Selenoamino acid metabolism
- ATP + Water + Selenide => AMP + hydrogenphosphate + Selenophosphate in the cytosol. Selenophosphate Synthase (EC 2.7.9.3), encoded by AJK17_RS08305.